Phosphatidylcholine biosynthesis in Sylvia atricapilla

Class: Phospholipid metabolism. Proteins placed by automatic annotation (unreviewed entries).

Sub-pathway: phosphatidylcholine from phosphocholine
Step 1 of 2: choline-phosphate cytidylyltransferase (EC 2.7.7.15). Genes: Pcyt1b (SYLATR_R08379, A0A7K7DUJ8), Pcyt1a (SYLATR_R09541, A0A7K7DV77)
  phosphocholine + CTP + H(+) = CDP-choline + diphosphate [RHEA:18997]

Not placed at a step:
Member. Genes: Pemt (SYLATR_R09141, A0A7K7EK67)
  1-hexadecanoyl-2-(4Z,7Z,10Z,13Z,16Z,19Z-docosahexaenoyl)-sn-glycero-3-phospho-N,N-dimethylethanolamine + S-adenosyl-L-methionine = 1-hexadecanoyl-2-(4Z,7Z,10Z,13Z,16Z,19Z-docosahexaenoyl)-sn-glycero-3-phosphocholine + S-adenosyl-L-homocysteine + H(+) [RHEA:70771]
  1,2-di-(9Z-octadecenoyl)-sn-glycero-3-phospho-N-methylethanolamine + S-adenosyl-L-methionine = 1,2-di-(9Z-octadecenoyl)-sn-glycero-3-phospho-N,N-dimethylethanolamine + S-adenosyl-L-homocysteine + H(+) [RHEA:46112]
  1,2-di-(9Z,12Z,15Z-octadecatrienoyl)-sn-glycero-3-phospho-N-methylethanolamine + S-adenosyl-L-methionine = 1,2-di-(9Z,12Z,15Z-octadecatrienoyl)-sn-glycero-3-phospho-N,N-dimethylethanolamine + S-adenosyl-L-homocysteine + H(+) [RHEA:70755]
  1,2-di-(9Z-octadecenoyl)-sn-glycero-3-phospho-N,N-dimethylethanolamine + S-adenosyl-L-methionine = 1,2-di-(9Z-octadecenoyl)-sn-glycero-3-phosphocholine + S-adenosyl-L-homocysteine + H(+) [RHEA:70623]
  1,2-di-(9Z,12Z-octadecadienoyl)-sn-glycero-3-phospho-N-methylethanolamine + S-adenosyl-L-methionine = 1,2-di-(9Z,12Z-octadecadienoyl)-sn-glycero-3-phospho-N,N-dimethylethanolamine + S-adenosyl-L-homocysteine + H(+) [RHEA:70743]
  1,2-di-(9Z,12Z,15Z-octadecatrienoyl)-sn-glycero-3-phosphoethanolamine + S-adenosyl-L-methionine = 1,2-di-(9Z,12Z,15Z-octadecatrienoyl)-sn-glycero-3-phospho-N-methylethanolamine + S-adenosyl-L-homocysteine + H(+) [RHEA:70751]
  1,2-di-(9Z,12Z-octadecadienoyl)-sn-glycero-3-phosphoethanolamine + S-adenosyl-L-methionine = 1,2-di-(9Z,12Z-octadecadienoyl)-sn-glycero-3-phospho-N-methylethanolamine + S-adenosyl-L-homocysteine + H(+) [RHEA:70739]
  1-hexadecanoyl-2-(4Z,7Z,10Z,13Z,16Z,19Z-docosahexaenoyl)-sn-glycero-3-phosphoethanolamine + S-adenosyl-L-methionine = 1-hexadecanoyl-2-(4Z,7Z,10Z,13Z,16Z,19Z-docosahexaenoyl)-sn-glycero-3-phospho-N-methylethanolamine + S-adenosyl-L-homocysteine + H(+) [RHEA:70763]
  1,2-di-(9Z,12Z,15Z-octadecatrienoyl)-sn-glycero-3-phospho-N,N-dimethylethanolamine + S-adenosyl-L-methionine = 1,2-di-(9Z,12Z,15Z-octadecatrienoyl)-sn-glycero-3-phosphocholine + S-adenosyl-L-homocysteine + H(+) [RHEA:70759]
  1,2-di-(9Z,12Z-octadecadienoyl)-sn-glycero-3-phospho-N,N-dimethylethanolamine + S-adenosyl-L-methionine = 1,2-di-(9Z,12Z-octadecadienoyl)-sn-glycero-3-phosphocholine + S-adenosyl-L-homocysteine + H(+) [RHEA:70747]
  1,2-di-(9Z-octadecenoyl)-sn-glycero-3-phosphoethanolamine + S-adenosyl-L-methionine = 1,2-di-(9Z-octadecenoyl)-sn-glycero-3-phospho-N-methylethanolamine + S-adenosyl-L-homocysteine + H(+) [RHEA:70619]
  1-hexadecanoyl-2-(4Z,7Z,10Z,13Z,16Z,19Z-docosahexaenoyl)-sn-glycero-3-phospho-N-methylethanolamine + S-adenosyl-L-methionine = 1-hexadecanoyl-2-(4Z,7Z,10Z,13Z,16Z,19Z-docosahexaenoyl)-sn-glycero-3-phospho-N,N-dimethylethanolamine + S-adenosyl-L-homocysteine + H(+) [RHEA:70767]
